Organism: Tauraco erythrolophus. Proteins placed by automatic annotation (unreviewed entries).

Sub-pathway: D-glyceraldehyde 3-phosphate and beta-D-fructose 6-phosphate from D-ribose 5-phosphate and D-xylulose 5-phosphate (non-oxidative stage)
Step 2 of 3: transaldolase (EC 2.2.1.2). Genes: N340_06933 (A0A093CCD7)
  D-sedoheptulose 7-phosphate + D-glyceraldehyde 3-phosphate = D-erythrose 4-phosphate + beta-D-fructose 6-phosphate [RHEA:17053]

Pathway: pentose phosphate pathway (carbohydrate degradation) in Tauraco erythrolophus.
